Receptor: PLXNB3
Organism: Ovis aries

Ligands in cell-cell communication lists:
1. SEMA3D: listed by ConnectomeDB2025; inferred from the human pair; PMID 38628398
2. SEMA3E: listed by ConnectomeDB2025; inferred from the human pair; PMID 38628398
3. SEMA4A: listed by ConnectomeDB2025; inferred from the human pair; PMID 20043131
4. SEMA5A: listed by ConnectomeDB2025; inferred from the human pair; PMID 15218527